# Arginine biosynthesis - Carnobacterium divergens
KEGG pathway cdj00220
Organism: Carnobacterium divergens (Prokaryotes > Bacteria > Bacilli > Carnobacterium)
Projected from a reference pathway through KEGG orthologs, so not all of it need apply to this organism.
Class: Metabolism > Amino acid metabolism

[Ornithine-ammonia cycle (module M00978, partly present)]
(1) Ammonia => L-Glutamine. ATP + L-Glutamate + Ammonia <=> ADP + Orthophosphate + L-Glutamine (R00253, EC 6.3.1.2). Catalysed by glutamine synthetase: BFC22_06160.
(2) L-Glutamine => Carbamoyl phosphate. 2 ATP + L-Glutamine + HCO3- + H2O <=> 2 ADP + Orthophosphate + L-Glutamate + Carbamoyl phosphate (R00575, EC 6.3.5.5). Catalysed by carbamoyl-phosphate synthase large subunit: BFC22_07340; carbamoyl-phosphate synthase small subunit: BFC22_07335.
(3) Carbamoyl phosphate => L-Citrulline. Carbamoyl phosphate + L-Ornithine <=> Orthophosphate + L-Citrulline (R01398, EC 2.1.3.3). Catalysed by ornithine carbamoyltransferase: BFC22_05425.
(4) L-Citrulline => N-(L-Arginino)succinate. Reaction R01954. No gene is listed for this step.
(5) N-(L-Arginino)succinate => L-Arginine. Reaction R01086. No gene is listed for this step.
(6) L-Arginine => CO2 + Ammonia. Reaction R13308. No gene is listed for this step.

[Further reactions]
Ammonia <=> Carbamoyl phosphate. ATP + Ammonia + HCO3- <=> ADP + Carbamoyl phosphate + H2O (R00150, EC 2.7.2.2). Catalysed by carbamate kinase: BFC22_05435, BFC22_07275.
L-Glutamate <=> Ammonia. L-Glutamate + NADP+ + H2O <=> 2-Oxoglutarate + Ammonia + NADPH + H+ (R00248, EC 1.4.1.4). Catalysed by glutamate dehydrogenase (NADP+): BFC22_08480.
L-Arginine <=> L-Citrulline. L-Arginine + H2O <=> L-Citrulline + Ammonia (R00552, EC 3.5.3.6). Catalysed by arginine deiminase: BFC22_05420.
L-Glutamine => Ammonia. L-Glutamine + H2O <=> L-Glutamate + Ammonia (R00256, EC 3.5.1.2, 6.3.5.5). Catalysed by carbamoyl-phosphate synthase large subunit: BFC22_07340; carbamoyl-phosphate synthase small subunit: BFC22_07335; phosphoribosylformylglycinamidine synthase subunit PurQ / glutaminase: BFC22_04715.
